L-tryptophan degradation via kynurenine pathway in Sporosarcina globispora

Class: Amino-acid degradation. Proteins placed by automatic annotation (unreviewed entries).

Sub-pathway: L-kynurenine from L-tryptophan
Step 1 of 2: tryptophan 2,3-dioxygenase (EC 1.13.11.11). Genes: kynA (AF332_26030, A0A0M0GKF0)
  L-tryptophan + O2 = N-formyl-L-kynurenine [RHEA:24536]
Step 2 of 2: arylformamidase (EC 3.5.1.9). Genes: kynB (AF332_26035, A0A0M0GJM2)
  N-formyl-L-kynurenine + H2O = L-kynurenine + formate + H(+) [RHEA:13009]
